Path2Models BMID000000140937: Fatty acid biosynthesis
Organism: Phaeosphaeria nodorum (strain SN15 / ATCC MYA-4574 / FGSC 10173)
45 reactions and 21 genes.
The model assigns no subsystems; reactions are grouped by the KEGG pathway of their KEGG reaction, so a group may be only a fragment of its pathway. Arrows are two-way because the pipeline did not curate directions.

reaction | equation | compartment | EC | gene rule | PMID
MNXR192_i: R07763 | H(+) + 3-Oxostearoyl-[acp] + NADPH ⇌ 3-Hydroxyoctadecanoyl-[acp] + NADP(+) | intracellular | 1.1.1.100 | SNOG_08357 or SNOG_10659 or SNOG_11990 or SNOG_12261 or SNOG_13627 | -
MNXR148_i: R07764 | H2O + (2E)-Octadecenoyl-[acp] ⇌ 3-Hydroxyoctadecanoyl-[acp] | intracellular | 4.2.1.134 | SNOG_12970 or SNOG_15979 | -
MNXR190_i: (3R)-3-Hydroxypalmitoyl-[acyl-carrier-protein]:NADP+ oxidoreductase | H(+) + 3-oxopalmitoyl-[acyl-carrier protein] + NADPH ⇌ (3R)-3-Hydroxypalmitoyl-[acyl-carrier protein] + NADP(+) | intracellular | 1.1.1.100, 2.3.1.85, 2.3.1.86 | SNOG_08357 or SNOG_10659 or SNOG_11990 or SNOG_12261 or SNOG_02166 or SNOG_09089 | -
MNXR146_i: (3R)-3-Hydroxypalmitoyl-[acyl-carrier-protein] hydro-lyase | H2O + trans-Hexadec-2-enoyl-[acp] ⇌ (3R)-3-Hydroxypalmitoyl-[acyl-carrier protein] | intracellular | 2.3.1.85, 2.3.1.86, 4.2.1.59, 4.2.1.61 | SNOG_02167 or SNOG_09091 | -
MNXR188_i: (3R)-3-Hydroxytetradecanoyl-[acyl-carrier-protein]:NADP+ oxidoreductase | H(+) + 3-Oxotetradecanoyl-[acp] + NADPH ⇌ (3R)-3-Hydroxytetradecanoyl-[acyl-carrier protein] + NADP(+) | intracellular | 1.1.1.100, 2.3.1.85, 2.3.1.86 | SNOG_08357 or SNOG_10659 or SNOG_11990 or SNOG_12261 or SNOG_02166 or SNOG_09089 | -
MNXR144_i: (3R)-3-Hydroxypalmitoyl-[acyl-carrier-protein] hydro-lyase | H2O + trans-Tetradec-2-enoyl-[acp] ⇌ (3R)-3-Hydroxytetradecanoyl-[acyl-carrier protein] | intracellular | 2.3.1.85, 2.3.1.86, 4.2.1.59, 4.2.1.61 | SNOG_02167 or SNOG_09091 | -
MNXR186_i: (3R)-3-Hydroxydodecanoyl-[acyl-carrier-protein]:NADP+ oxidoreductase | H(+) + 3-Oxododecanoyl-[acp] + NADPH ⇌ (R)-3-Hydroxydodecanoyl-[acp] + NADP(+) | intracellular | 1.1.1.100, 2.3.1.85, 2.3.1.86 | SNOG_08357 or SNOG_10659 or SNOG_11990 or SNOG_12261 or SNOG_02166 or SNOG_09089 | -
MNXR142_i: (3R)-3-Hydroxybutanoyl-[acyl-carrier-protein] hydro-lyase | H2O + trans-Dodec-2-enoyl-[acp] ⇌ (R)-3-Hydroxydodecanoyl-[acp] | intracellular | 2.3.1.85, 2.3.1.86, 4.2.1.58, 4.2.1.59, 4.2.1.60, 4.2.1.61 | SNOG_02167 or SNOG_09091 | -
MNXR185_i: (3R)-3-Hydroxydecanoyl-[acyl-carrier-protein]:NADP+ oxidoreductase | H(+) + 3-Oxodecanoyl-[acp] + NADPH ⇌ (3R)-3-Hydroxydecanoyl-[acyl-carrier protein] + NADP(+) | intracellular | 1.1.1.100, 2.3.1.85, 2.3.1.86 | SNOG_08357 or SNOG_10659 or SNOG_11990 or SNOG_12261 or SNOG_02166 or SNOG_09089 | -
MNXR141_i: (3R)-3-Hydroxybutanoyl-[acyl-carrier-protein] hydro-lyase | H2O + trans-Dec-2-enoyl-[acp] ⇌ (3R)-3-Hydroxydecanoyl-[acyl-carrier protein] | intracellular | 2.3.1.85, 2.3.1.86, 4.2.1.58, 4.2.1.59, 4.2.1.60, 4.2.1.61 | SNOG_02167 or SNOG_09091 | -
MNXR196_i: (3R)-3-Hydroxyoctanoyl-[acyl-carrier-protein]:NADP+ oxidoreductase | H(+) + 3-Oxooctanoyl-[acp] + NADPH ⇌ (3R)-3-Hydroxyoctanoyl-[acyl-carrier protein] + NADP(+) | intracellular | 1.1.1.100, 2.3.1.85, 2.3.1.86 | SNOG_08357 or SNOG_10659 or SNOG_11990 or SNOG_12261 or SNOG_02166 or SNOG_09089 | -
MNXR152_i: (3R)-3-Hydroxybutanoyl-[acyl-carrier-protein] hydro-lyase | H2O + trans-Oct-2-enoyl-[acp] ⇌ (3R)-3-Hydroxyoctanoyl-[acyl-carrier protein] | intracellular | 2.3.1.85, 2.3.1.86, 4.2.1.58, 4.2.1.59, 4.2.1.61 | SNOG_02167 or SNOG_09091 | -
MNXR195_i: (3R)-3-Hydroxyhexanoyl-[acyl-carrier-protein]:NADP+ oxidoreductase | H(+) + 3-Oxohexanoyl-[acp] + NADPH ⇌ (R)-3-Hydroxyhexanoyl-[acp] + NADP(+) | intracellular | 1.1.1.100, 2.3.1.85, 2.3.1.86 | SNOG_08357 or SNOG_10659 or SNOG_11990 or SNOG_12261 or SNOG_02166 or SNOG_09089 | -
MNXR151_i: (3R)-3-Hydroxybutanoyl-[acyl-carrier-protein] hydro-lyase | H2O + trans-Hex-2-enoyl-[acp] ⇌ (R)-3-Hydroxyhexanoyl-[acp] | intracellular | 2.3.1.85, 2.3.1.86, 4.2.1.58, 4.2.1.59 | SNOG_02167 or SNOG_09091 | -
MNXR15709_i: (3R)-3-Hydroxybutanoyl-[acyl-carrier protein]:NADP+ oxidoreductase | H(+) + acetoacetyl-[acyl-carrier protein] + NADPH ⇌ NADP(+) + (3R)-3-Hydroxybutanoyl-[acyl-carrier protein] | intracellular | 1.1.1.100, 2.3.1.85, 2.3.1.86 | SNOG_08357 or SNOG_10659 or SNOG_11990 or SNOG_12261 or SNOG_02166 or SNOG_09089 | -
MNXR7646_i: (3R)-3-Hydroxybutanoyl-[acyl-carrier-protein] hydro-lyase | H2O + But-2-enoyl-[acyl-carrier protein] ⇌ (3R)-3-Hydroxybutanoyl-[acyl-carrier protein] | intracellular | 4.2.1.58, 4.2.1.59 | SNOG_02167 or SNOG_09091 | -
MNXR1836_i: Hexadecanoyl-[acyl-carrier protein:malonyl-CoA C-acyltransferase(decarboxylating, oxoacyl- and enoyl-reducing and thioester-hydrolysing) | H(+) + trans-Hexadec-2-enoyl-[acp] + NADPH ⇌ NADP(+) + palmitoyl-[acyl-carrier protein] | intracellular | 1.3.1.10, 2.3.1.85 | SNOG_02167 or SNOG_09091 | -
MNXR36453_i: R07762 | CO(2) + 3-Oxostearoyl-[acp] + holo-[acyl-carrier protein] ⇌ carboxyacetyl-[acyl-carrier protein] + palmitoyl-[acyl-carrier protein] | intracellular | 2.3.1.179, 2.3.1.199, 2.3.1.41 | SNOG_12788 or SNOG_10941 | -
MNXR1835_i: Hexadecanoyl-[acyl-carrier protein]:malonyl-CoA C-acyltransferase(decarboxylating, oxoacyl- and enoyl-reducing) | H(+) + NADH(2-) + trans-Hexadec-2-enoyl-[acp] ⇌ NAD(+) + palmitoyl-[acyl-carrier protein] | intracellular | 1.3.1.9, 2.3.1.86 | SNOG_02167 or SNOG_09091 | -
MNXR26748_i: Oleoyl-[acyl-carrier protein] hydrolase | H2O + palmitoyl-[acyl-carrier protein] ⇌ H(+) + palmitate + holo-[acyl-carrier protein] | intracellular | 2.3.1.85, 3.1.2.14 | SNOG_02167 or SNOG_09091 | -
MNXR36129_i: Tetradecanoyl-[acyl-carrier protein]:malonyl-[acyl-carrier-protein] C-acyltransferase (decarboxylating) | CO(2) + 3-oxopalmitoyl-[acyl-carrier protein] + holo-[acyl-carrier protein] ⇌ carboxyacetyl-[acyl-carrier protein] + myristoyl-[acyl-carrier protein] | intracellular | 2.3.1.179, 2.3.1.180, 2.3.1.41, 2.3.1.85, 2.3.1.86 | SNOG_12788 or SNOG_02166 or SNOG_09089 | -
MNXR54913_i: dodecanoyl-[acyl-carrier-protein]:malonyl-[acyl-carrier-protein] C-acyltransferase (decarboxylating) | CO(2) + 3-Oxotetradecanoyl-[acp] + holo-[acyl-carrier protein] ⇌ carboxyacetyl-[acyl-carrier protein] + a dodecanoyl-[acp] | intracellular | 2.3.1.179, 2.3.1.180, 2.3.1.41, 2.3.1.85, 2.3.1.86 | SNOG_12788 or SNOG_02166 or SNOG_09089 | -
MNXR55308_i: Dodecanoyl-[acyl-carrier protein]:malonyl-CoA C-acyltransferase(decarboxylating, oxoacyl- and enoyl-reducing) | H(+) + NADH(2-) + trans-Dodec-2-enoyl-[acp] ⇌ a dodecanoyl-[acp] + NAD(+) | intracellular | 1.3.1.9, 2.3.1.86 | SNOG_02167 or SNOG_09091 | -
MNXR55309_i: Dodecanoyl-[acyl-carrier protein]: malonyl-CoA C-acyltransferase(decarboxylating, oxoacyl- and enoyl-reducing and thioester-hydrolysing) | H(+) + trans-Dodec-2-enoyl-[acp] + NADPH ⇌ NADP(+) + a dodecanoyl-[acp] | intracellular | 1.3.1.10, 2.3.1.85 | SNOG_02167 or SNOG_09091 | -
MNXR1832_i: Tetradecanoyl-[acyl-carrier protein]:malonyl-CoA C-acyltransferase(decarboxylating, oxoacyl- and enoyl-reducing and thioester-hydrolysing) | H(+) + trans-Tetradec-2-enoyl-[acp] + NADPH ⇌ NADP(+) + myristoyl-[acyl-carrier protein] | intracellular | 1.3.1.10, 2.3.1.85 | SNOG_02167 or SNOG_09091 | -
MNXR1831_i: Tetradecanoyl-[acyl-carrier protein]:malonyl-CoA C-acyltransferase(decarboxylating, oxoacyl- and enoyl-reducing) | H(+) + NADH(2-) + trans-Tetradec-2-enoyl-[acp] ⇌ myristoyl-[acyl-carrier protein] + NAD(+) | intracellular | 1.3.1.9, 2.3.1.86 | SNOG_02167 or SNOG_09091 | -
MNXR1825_i: Decanoyl-[acyl-carrier protein]:malonyl-CoA C-acyltransferase(decarboxylating, oxoacyl- and enoyl-reducing) | H(+) + NADH(2-) + trans-Dec-2-enoyl-[acp] ⇌ decanoyl-[acyl-carrier protein] + NAD(+) | intracellular | 1.3.1.9, 2.3.1.86 | SNOG_02167 or SNOG_09091 | -
MNXR36128_i: Decanoyl-[acyl-carrier protein]:malonyl-[acyl-carrier-protein] C-acyltransferase (decarboxylating) | CO(2) + 3-Oxododecanoyl-[acp] + holo-[acyl-carrier protein] ⇌ decanoyl-[acyl-carrier protein] + carboxyacetyl-[acyl-carrier protein] | intracellular | 2.3.1.179, 2.3.1.180, 2.3.1.41, 2.3.1.85, 2.3.1.86 | SNOG_12788 or SNOG_02166 or SNOG_09089 | -
MNXR1826_i: Decanoyl-[acyl-carrier protein]:malonyl-CoA C-acyltransferase(decarboxylating, oxoacyl- and enoyl-reducing and thioester-hydrolysing) | H(+) + trans-Dec-2-enoyl-[acp] + NADPH ⇌ decanoyl-[acyl-carrier protein] + NADP(+) | intracellular | 1.3.1.10, 2.3.1.85 | SNOG_02167 or SNOG_09091 | -
MNXR1848_i: Octanoyl-[acyl-carrier protein]:malonyl-CoA C-acyltransferase(decarboxylating, oxoacyl- and enoyl-reducing and thioester-hydrolysing) | H(+) + trans-Oct-2-enoyl-[acp] + NADPH ⇌ NADP(+) + octanoyl-[acyl-carrier protein] | intracellular | 1.3.1.10, 2.3.1.85 | SNOG_02167 or SNOG_09091 | -
MNXR1846_i: Hexanoyl-[acyl-carrier protein]:oxoacyl- and enoyl-reducing and thioester-hydrolysing) | H(+) + trans-Hex-2-enoyl-[acp] + NADPH ⇌ Hexanoyl-[acp] + NADP(+) | intracellular | 1.3.1.10, 2.3.1.85 | SNOG_02167 or SNOG_09091 | -
MNXR36126_i: hexanoyl-[acyl-carrier protein]:malonyl-[acyl-carrier-protein] C-acyltransferase (decarboxylating) | CO(2) + 3-Oxooctanoyl-[acp] + holo-[acyl-carrier protein] ⇌ carboxyacetyl-[acyl-carrier protein] + Hexanoyl-[acp] | intracellular | 2.3.1.179, 2.3.1.180, 2.3.1.41, 2.3.1.85, 2.3.1.86 | SNOG_12788 or SNOG_02166 or SNOG_09089 | -
MNXR1845_i: Hexanoyl-[acyl-carrier protein]:malonyl-CoA C-acyltransferase(decarboxylating, oxoacyl- and enoyl-reducing) | H(+) + NADH(2-) + trans-Hex-2-enoyl-[acp] ⇌ Hexanoyl-[acp] + NAD(+) | intracellular | 1.3.1.9, 2.3.1.86 | SNOG_02167 or SNOG_09091 | -
MNXR1847_i: Octanoyl-[acyl-carrier protein]:malonyl-CoA C-acyltransferase(decarboxylating, oxoacyl- and enoyl-reducing) | H(+) + NADH(2-) + trans-Oct-2-enoyl-[acp] ⇌ NAD(+) + octanoyl-[acyl-carrier protein] | intracellular | 1.3.1.9, 2.3.1.86 | SNOG_02167 or SNOG_09091 | -
MNXR1843_i: Butyryl-[acyl-carrier protein]:malonyl-CoA C-acyltransferase(decarboxylating, oxoacyl- and enoyl-reducing) | H(+) + NADH(2-) + But-2-enoyl-[acyl-carrier protein] ⇌ Butyryl-[acp] + NAD(+) | intracellular | 1.3.1.9, 2.3.1.86 | SNOG_02167 or SNOG_09091 | -
MNXR36125_i: butyryl-[acyl-carrier protein]:malonyl-[acyl-carrier-protein] C-acyltransferase (decarboxylating) | CO(2) + 3-Oxohexanoyl-[acp] + holo-[acyl-carrier protein] ⇌ carboxyacetyl-[acyl-carrier protein] + Butyryl-[acp] | intracellular | 2.3.1.179, 2.3.1.180, 2.3.1.41, 2.3.1.85, 2.3.1.86 | SNOG_12788 or SNOG_02166 or SNOG_09089 | -
MNXR1844_i: Butyryl-[acyl-carrier protein]:malonyl-CoA C-acyltransferase(decarboxylating, oxoacyl- and enoyl-reducing and thioester-hydrolysing) | H(+) + But-2-enoyl-[acyl-carrier protein] + NADPH ⇌ Butyryl-[acp] + NADP(+) | intracellular | 1.3.1.10 | SNOG_02167 or SNOG_09091 | -
MNXR36127_i: Octanoyl-[acyl-carrier protein]:malonyl-[acyl-carrier-protein] C-acyltransferase (decarboxylating) | CO(2) + 3-Oxodecanoyl-[acp] + holo-[acyl-carrier protein] ⇌ carboxyacetyl-[acyl-carrier protein] + octanoyl-[acyl-carrier protein] | intracellular | 2.3.1.179, 2.3.1.180, 2.3.1.41, 2.3.1.85, 2.3.1.86 | SNOG_12788 or SNOG_02166 or SNOG_09089 | -
MNXR36022_i: Acyl-[acyl-carrier-protein]:malonyl-[acyl-carrier-protein] C-acyltransferase (decarboxylating) | acetyl-[acyl-carrier protein] + carboxyacetyl-[acyl-carrier protein] ⇌ acetoacetyl-[acyl-carrier protein] + CO(2) + holo-[acyl-carrier protein] | intracellular | 2.3.1.179, 2.3.1.180, 2.3.1.41, 2.3.1.85, 2.3.1.86 | SNOG_02166 or SNOG_09089 or SNOG_12788 | -
MNXR35619_i: Malonyl-CoA:[acyl-carrier-protein] S-malonyltransferase | CoA + carboxyacetyl-[acyl-carrier protein] ⇌ malonyl-CoA(5-) + holo-[acyl-carrier protein] | intracellular | 2.3.1.0, 2.3.1.39, 2.3.1.85, 2.3.1.86 | SNOG_05217 or SNOG_02167 or SNOG_09091 | -
MNXR35617_i: acetyl-CoA:[acyl-carrier-protein] S-acetyltransferase | CoA + acetyl-[acyl-carrier protein] ⇌ acetyl-CoA(4-) + holo-[acyl-carrier protein] | intracellular | 2.3.1.179, 2.3.1.180, 2.3.1.38, 2.3.1.41, 2.3.1.85, 2.3.1.86 | SNOG_02167 or SNOG_09091 | -
MNXR358_i: Acetyl-CoA:carbon-dioxide ligase (ADP-forming) | H(+) + malonyl-CoA(5-) + ADP + phosphate ⇌ acetyl-CoA(4-) + ATP + bicarbonate | intracellular | 6.4.1.2 | SNOG_02819 | -
MNXR1839_i: R07765 | H(+) + NADH(2-) + (2E)-Octadecenoyl-[acp] ⇌ Octadecanoyl-[acyl-carrier protein] + NAD(+) | intracellular | 1.3.1.93 | SNOG_07392 | -
MNXR59480_i: Acyl-[acyl-carrier-protein],hydrogen-donor:oxygen oxidoreductase | Oleoyl-[acyl-carrier protein] + 2 H2O + an oxidized electron acceptor ⇌ Octadecanoyl-[acyl-carrier protein] + AH2 + dioxygen | intracellular | 1.14.19.2 | SNOG_13644 or SNOG_15703 | -
MNXR2003_i: Palmitate:CoA ligase (AMP-forming) | diphosphate(3-) + AMP + palmitoyl-CoA ⇌ palmitate + CoA + ATP | intracellular | 6.2.1.12, 6.2.1.3 | SNOG_01812 or SNOG_13642 or SNOG_05873 | -